Organism: Ostreococcus lucimarinus
Source: OlucimarinusCyc enzyme list, placed on PMN pathways by enzyme name (computationally predicted pathway/genome database)

Steps:
1. coenzyme A + acetate + ATP <=> acetyl-CoA + diphosphate + AMP (EC 6.2.1.1)
   enzyme: acetyl-CoA synthetase (AMP-forming), encoded by FGENESH1_PG.C_CHR_3000202, C_CHR_20080

Genes (2): FGENESH1_PG.C_CHR_3000202, C_CHR_20080

This is the pathway acetate conversion to acetyl-CoA

Identifier: PWY0-1313
Synonyms: acetic acid conversion to acetyl-CoA
Pathway class: Carboxylic Acid Degradation
Evidence in the reference record: experimental

Summary (from the reference record of this pathway):
This pathway is widely spread, and is found in archaea, bacteria and eukarya.

When halophilic archaebacteria grow on glucose they form acetate which is excreted into the medium. This conversion is catalyzed by the enzyme acetate-CoA ligase (ADP-forming) (see acetate formation from acetyl-CoA II). In stationary phase the cells consume the excreted acetate, in a pathway that involves its conversion back to acetyl-CoA. This reverse reaction is not catalyzed by acetate-CoA ligase (ADP-forming), but by acetyl-CoA synthetase (AMP-forming) [PMID 11409546].

In yeasts, respiratory dissimilation of pyruvate is initiated by its conversion into acetyl-CoA, which occurs either a direct reaction catalyzed by the mitochondrial pyruvate dehydrogenase complex, or via an indirect route, involving pyruvate decarboxylase, acetaldehyde dehydrogenase and acetyl-coenzyme A synthetase [PMID 13522696, 8012582].

Acetate plays multiple roles in the metabolism of Escherichia coli K-12. In the absence of other substrates acetate can serve as a total source of carbon and energy. The acs pathway (named after the acs gene, which encodes acetyl-CoA synthetase (AMP-forming) in this organism) is an inducible pathway that plays a major role in the aerobic utilization of acetate. Mutant strains blocked in the acs pathway grow poorly on acetate. Mutants blocked in both pathways are unable to grow on acetate. Because it is a high-affinity system, the acs pathway is the major scavenger of acetate when extracellular concentrations of it are low. It also enables Escherichia coli to utilize propanoate. Reviewed in Clark, D.P. and John E. Cronan. EcoSal module 3.4.4 [ECOSAL].
